MapMan bin: Chromatin organisation > chromatin structure > DNA bridging > linker histone (H1)
Species: Saccharum spontaneum
Database: MapMan bin assignment (PLAZA 5.0)
Identifier: 12.1.2.1
Parent bin: Chromatin organisation > chromatin structure > DNA bridging

Genes assigned to this bin (12):
Sspon.08G0016410-3D, Sspon.08G0016410-1A, Sspon.05G0005020-2B, Sspon.05G0005020-1A, Sspon.05G0005020-3D, Sspon.02G0026730-1A, Sspon.01G0015100-2B, Sspon.01G0048510-1B, Sspon.08G0016410-2B, Sspon.08G0016370-1A, Sspon.01G0048510-2D, Sspon.08G0016410-1T
